Fatty acid beta-oxidation in Sulfurovum lithotrophicum

Class: Lipid metabolism. Proteins placed by automatic annotation (unreviewed entries).

Member: long-chain-acyl-CoA dehydrogenase (EC 1.3.8.8); medium-chain acyl-CoA dehydrogenase (EC 1.3.8.7). Genes: YH65_06140 (A0A7U4RQM1)
  a long-chain 2,3-saturated fatty acyl-CoA + oxidized [electron-transfer flavoprotein] + H(+) = a long-chain (2E)-enoyl-CoA + reduced [electron-transfer flavoprotein] [RHEA:17721]
  a medium-chain 2,3-saturated fatty acyl-CoA + oxidized [electron-transfer flavoprotein] + H(+) = a medium-chain (2E)-enoyl-CoA + reduced [electron-transfer flavoprotein] [RHEA:14477]
Member: 3-hydroxyacyl-CoA dehydrogenase (EC 1.1.1.35). Genes: YH65_06215 (A0A7U4RQR8)
  a (3S)-3-hydroxyacyl-CoA + NAD(+) = a 3-oxoacyl-CoA + NADH + H(+) [RHEA:22432]
